Organism: Maribacter cobaltidurans B1, genome GCF_002269385.1 (Bacteroidota); 12 of 21 orthologous groups of one pathway present.

- SUI1, Translation initiation factor 1 (eIF-1/SUI1) (COG0023): CJ263_RS18600 (WP_094998650.1, 109 aa)
- TufA, Translation elongation factor EF-Tu, a GTPase (COG0050): CJ263_RS14350 (WP_094997908.1, 395 aa)
- Pth, Peptidyl-tRNA hydrolase (COG0193; EC 3.1.1.29): CJ263_RS05770 (WP_094996388.1, 209 aa)
  an N-acyl-L-alpha-aminoacyl-tRNA + H2O = an N-acyl-L-amino acid + a tRNA + H(+)
- PrfA, Protein chain release factor RF1 (COG0216): CJ263_RS02370 (WP_094995794.1, 358 aa)
- Efp, Translation elongation factor P (EF-P)/translation initiation factor 5A (eIF-5A) (COG0231): CJ263_RS18955 (WP_094998703.1, 188 aa)
- Tsf, Translation elongation factor EF-Ts (COG0264): CJ263_RS04390 (WP_094996147.1, 274 aa)
- InfC, Translation initiation factor IF-3 (COG0290): CJ263_RS01245 (WP_199768167.1, 164 aa)
- InfA, Translation initiation factor IF-1 (COG0361): CJ263_RS03505 (WP_013305172.1, 71 aa)
- FusA, Translation elongation factor EF-G, a GTPase (COG0480): CJ263_RS03620 (WP_094996013.1, 709 aa)
- InfB, Translation initiation factor IF-2, a GTPase (COG0532): CJ263_RS04275 (WP_094996127.1, 894 aa)
- PrfB, Protein chain release factor PrfB (COG1186): CJ263_RS00270 (WP_158657219.1, 365 aa), CJ263_RS08740 (WP_094996915.1, 133 aa)
- PrfC, Peptide chain release factor RF-3 (COG4108): CJ263_RS14405 (WP_094997918.1, 529 aa)
Not found in this genome: SUI2 (COG1093), GCD2 (COG1184), eRF1 (COG1503), GCD7 (COG1601), TIF6 (COG1976), EFB1 (COG2092), SelB (COG3276), TEF1 (COG5256), GCD11 (COG5257)

Pathway or system: Translation factors.
